Ether lipid biosynthesis in Agrilus planipennis

Class: Glycerolipid metabolism. Proteins placed by automatic annotation (unreviewed entries).

Member: alkylglycerone-phosphate synthase (EC 2.5.1.26). Genes: LOC112904810 (A0A7F5R6J2), LOC112904812 (A0A7F5R6K9)
  a long chain fatty alcohol + a 1-acylglycerone 3-phosphate = a 1-O-alkylglycerone 3-phosphate + a long-chain fatty acid + H(+) [RHEA:36171]
